Organism: Populus trichocarpa
Source: MapMan bin assignment (PLAZA 5.0)

Genes assigned to this bin (2):
- LOC18111293 (protein NETWORKED 3A)
- LOC7491326 (protein NETWORKED 3C)

MapMan bin: Cytoskeleton organisation > microfilament network > actin-membrane compartment interaction > NET-type actin-membrane nexus protein families > actin-binding protein (NET3)
Identifier: 20.2.5.1.3
Parent bin: Cytoskeleton organisation > microfilament network > actin-membrane compartment interaction > NET-type actin-membrane nexus protein families
